Mycolic acid biosynthesis - Echinicola strongylocentroti
KEGG pathway est00074
Organism: Echinicola strongylocentroti (Prokaryotes > Bacteria > Bacteroidota > Echinicola)
Derived from the reference map by orthology, which does not show that the pathway is active here.
Class: Metabolism > Lipid metabolism

Reactions
  Malonyl-CoA + Acyl-carrier protein => Malonyl-[acyl-carrier protein]. Malonyl-CoA + Acyl-carrier protein <=> CoA + Malonyl-[acyl-carrier protein] (R01626, EC 2.3.1.39). Catalysed by [acyl-carrier-protein] S-malonyltransferase: fabD (DN752_20300).

Other genes on the map
  DN752_17195: acyl carrier protein [K02078]
  DN752_10280: acyl-ACP desaturase [K03921; EC 1.14.19.2, 1.14.19.11, 1.14.19.26]
